Glycerol degradation via glycerol kinase pathway in Protaetiibacter larvae

Class: Polyol metabolism. Proteins placed by automatic annotation (unreviewed entries).

Sub-pathway: sn-glycerol 3-phosphate from glycerol
Step 1 of 1: glycerol kinase (EC 2.7.1.30). Genes: glpK (FLP23_08265, A0A5C1YAX3)
  glycerol + ATP = sn-glycerol 3-phosphate + ADP + H(+) [RHEA:21644]
